Fatty Acid Degradation in unclassified Oscillibacter (metagenomic species pangenome msp_0988)
Subsystem of Gut microbiome atlas model msp_0988, a genome-scale metabolic model of unclassified Oscillibacter (metagenomic species pangenome msp_0988). It holds 6 reactions.
The model file names no subsystems; reactions are grouped by the subsystem or pathway that their identifiers have in BiGG, VMH, KEGG or MetaCyc, so a group may be only a fragment of its pathway.

reaction | equation | compartment | EC | gene rule | PMID
rxn00178: Acetyl-CoA:acetyl-CoA C-acetyltransferase | CoA + Acetoacetyl-CoA → 2 Acetyl-CoA | cytosol | 2.3.1.16, 2.3.1.9 | - | -
rxn02167: (S)-3-Hydroxybutanoyl-CoA hydro-lyase | (S)-3-Hydroxybutyryl-CoA ⇌ H2O + Crotonyl-CoA | cytosol | 4.2.1.17 | - | -
rxn00872: Butanoyl-CoA:oxygen 2-oxidoreductase | Crotonyl-CoA + FADH2 → FAD + Butyryl-CoA | cytosol | 1.3.3.6, 1.3.99.2, 1.3.99.3, 1.3.99.- | - | -
rxn03251: Hexanoyl-CoA:(acceptor) 2,3-oxidoreductase | FADH2 + (2E)-Hexenoyl-CoA → FAD + Hexanoyl-CoA | cytosol | 1.3.3.6, 1.3.99.2, 1.3.99.3, 1.3.99.13, 1.3.99.- | - | -
rxn05871: primary_alcohol:NAD+ oxidoreductase | NADH + H+ + RCHO → NAD + 1-Alcohol | cytosol | 1.1.1.1, 1.1.1.71 | - | -
rxn06071: Rubredoxin:NAD+ oxidoreductase | NAD + Reduced rubredoxin ⇌ NADH + H+ + Oxidized rubredoxin | cytosol | 1.18.1.1, 1.18.1.4 | - | -